Pathway: Glyoxylate and dicarboxylate metabolism - Polynucleobacter duraquae
KEGG pathway pdq00630
Organism: Polynucleobacter duraquae (Prokaryotes > Bacteria > Betaproteobacteria > Polynucleobacter)
Genes are placed on KEGG's reference pathway by orthology. The organism may not use every step.
Class: Metabolism > Carbohydrate metabolism

## Glyoxylate cycle (module M00012, complete in this genome)
(1) Acetyl-CoA + Oxaloacetate <=> Citrate. Citrate + CoA <=> Acetyl-CoA + H2O + Oxaloacetate (R00351, EC 2.3.3.1). Catalysed by citrate synthase: CL55_00011190.
(2) Citrate <=> cis-Aconitate. Citrate <=> cis-Aconitate + H2O (R01325, EC 4.2.1.3). Catalysed by aconitate hydratase 2 / 2-methylisocitrate dehydratase: CL55_00010470.
(3) cis-Aconitate <=> Isocitrate. Isocitrate <=> cis-Aconitate + H2O (R01900, EC 4.2.1.3). Catalysed by aconitate hydratase 2 / 2-methylisocitrate dehydratase: CL55_00010470.
(4) Isocitrate => Glyoxylate. Isocitrate <=> Succinate + Glyoxylate (R00479, EC 4.1.3.1). Catalysed by isocitrate/methylisocitrate lyase: CL55_00014700.
(5) Acetyl-CoA + Glyoxylate <=> (S)-Malate. (S)-Malate + CoA <=> Acetyl-CoA + H2O + Glyoxylate (R00472, EC 2.3.3.9). Catalysed by malate synthase: CL55_00011780.
(6) (S)-Malate <=> Oxaloacetate. (S)-Malate + NAD+ <=> Oxaloacetate + NADH + H+ (R00342, EC 1.1.1.37). Catalysed by malate dehydrogenase: CL55_00011260.

## Propanoyl-CoA metabolism, propanoyl-CoA => succinyl-CoA (module M00741, partly present)
(1) Propanoyl-CoA => (S)-Methylmalonyl-CoA. ATP + Propanoyl-CoA + HCO3- <=> ADP + Orthophosphate + (S)-Methylmalonyl-CoA (R01859, EC 6.4.1.3). Catalysed by propionyl-CoA carboxylase alpha subunit: CL55_00010190; propionyl-CoA carboxylase beta subunit: CL55_00010180.
(2) (S)-Methylmalonyl-CoA => (R)-Methylmalonyl-CoA. Reaction R02765. No gene is listed for this step.
(3) (R)-Methylmalonyl-CoA <=> Succinyl-CoA (R00833, EC 5.4.99.2). Catalysed by methylmalonyl-CoA mutase: CL55_00010160.

## Further reactions
- Acetyl-CoA => Acetoacetyl-CoA. 2 Acetyl-CoA <=> CoA + Acetoacetyl-CoA (R00238, EC 2.3.1.9). Catalysed by acetyl-CoA C-acetyltransferase: CL55_00010330.
- Acetoacetyl-CoA => (R)-3-Hydroxybutanoyl-CoA. (R)-3-Hydroxybutanoyl-CoA + NADP+ <=> Acetoacetyl-CoA + NADPH + H+ (R01977, EC 1.1.1.36). Catalysed by acetoacetyl-CoA reductase: CL55_00010300.
- 2-Phosphoglycolate => Glycolate. 2-Phosphoglycolate + H2O <=> Glycolate + Orthophosphate (R01334, EC 3.1.3.18). Catalysed by phosphoglycolate phosphatase: CL55_00015310.
- Glycolate + Oxygen <=> Glyoxylate + Hydrogen peroxide (R00475, EC 1.1.3.15). Catalysed by glycolate dehydrogenase FAD-linked subunit: CL55_00017660; glycolate dehydrogenase FAD-binding subunit: CL55_00017670; glycolate dehydrogenase iron-sulfur subunit: CL55_00017680.
- Glyoxylate + L-Glutamate => 2-Oxoglutarate + Glycine. Glycine + 2-Oxoglutarate <=> Glyoxylate + L-Glutamate (R00372, EC 2.6.1.44). Catalysed by alanine-glyoxylate transaminase / serine-glyoxylate transaminase / serine-pyruvate transaminase: CL55_00005170.
- Glyoxylate => Glycine. L-Alanine + Glyoxylate <=> Pyruvate + Glycine (R00369, EC 2.6.1.44). Catalysed by alanine-glyoxylate transaminase / serine-glyoxylate transaminase / serine-pyruvate transaminase: CL55_00005170.
- Glycine => L-Serine. 5,10-Methylenetetrahydrofolate + Glycine + H2O <=> Tetrahydrofolate + L-Serine (R00945, EC 2.1.2.1). Catalysed by glycine hydroxymethyltransferase: CL55_00002890.
- L-Serine + Glyoxylate <=> Hydroxypyruvate + Glycine (R00588, EC 2.6.1.45). Catalysed by alanine-glyoxylate transaminase / serine-glyoxylate transaminase / serine-pyruvate transaminase: CL55_00005170.
- Hydroxypyruvate => D-Glycerate. D-Glycerate + NAD+ <=> Hydroxypyruvate + NADH + H+ (R01388, EC 1.1.1.81). Catalysed by glyoxylate/hydroxypyruvate/2-ketogluconate reductase: CL55_00015380.
- Hydroxypyruvate => D-Glycerate. D-Glycerate + NADP+ <=> Hydroxypyruvate + NADPH + H+ (R01392, EC 1.1.1.79, 1.1.1.81). Catalysed by glyoxylate/hydroxypyruvate/2-ketogluconate reductase: CL55_00015380.
- Glycine => Ammonia. Glycine + Tetrahydrofolate + NAD+ <=> 5,10-Methylenetetrahydrofolate + Ammonia + CO2 + NADH + H+ (R01221, EC 1.4.1.27). Catalysed by dihydrolipoyl dehydrogenase: CL55_00009590, CL55_00011460; glycine cleavage system H protein: CL55_00000260.
- Glyoxylate => 2-Hydroxy-3-oxopropanoate. 2 Glyoxylate <=> 2-Hydroxy-3-oxopropanoate + CO2 (R00013, EC 4.1.1.47). Catalysed by tartronate-semialdehyde synthase: CL55_00010570.
- Formate <=> CO2. Formate + NAD+ <=> H+ + CO2 + NADH (R00519, EC 1.17.1.9). Catalysed by formate dehydrogenase major subunit: CL55_00007080, CL55_00013060; formate dehydrogenase iron-sulfur subunit: CL55_00013050; formate dehydrogenase subunit gamma: CL55_00013030; formate dehydrogenase beta subunit: CL55_00007070.
- Oxalyl-CoA => Formyl-CoA. Oxalyl-CoA <=> Formyl-CoA + CO2 (R01908, EC 4.1.1.8). Catalysed by oxalyl-CoA decarboxylase: CL55_00005500.
- Formyl-CoA => Oxalyl-CoA + Formate. Formyl-CoA + Oxalate <=> Formate + Oxalyl-CoA (R07290, EC 2.8.3.16). Catalysed by formyl-CoA transferase: CL55_00005510, CL55_00005520.
- Glycolate <=> Glyoxylate. Glycolate + NADP+ <=> Glyoxylate + NADPH + H+ (R00465, EC 1.1.1.79). Catalysed by glyoxylate/hydroxypyruvate/2-ketogluconate reductase: CL55_00015380.
- Glycolate => Glyoxylate. Glycolate + Acceptor <=> Glyoxylate + Reduced acceptor (R00476, EC 1.1.99.14). Catalysed by glycolate dehydrogenase FAD-linked subunit: CL55_00017660; glycolate dehydrogenase FAD-binding subunit: CL55_00017670; glycolate dehydrogenase iron-sulfur subunit: CL55_00017680.
- Hydroxypyruvate <=> 2-Hydroxy-3-oxopropanoate (R01394, EC 5.3.1.22). Catalysed by hydroxypyruvate isomerase: CL55_00010580.
- D-Glycerate <=> 2-Hydroxy-3-oxopropanoate. D-Glycerate + NAD+ <=> 2-Hydroxy-3-oxopropanoate + NADH + H+ (R01745, EC 1.1.1.60). Catalysed by 2-hydroxy-3-oxopropionate reductase: CL55_00010590.
- D-Glycerate <=> 2-Hydroxy-3-oxopropanoate. D-Glycerate + NADP+ <=> 2-Hydroxy-3-oxopropanoate + NADPH + H+ (R01747, EC 1.1.1.60). Catalysed by 2-hydroxy-3-oxopropionate reductase: CL55_00010590.
- D-Glycerate => 2-Phospho-D-glycerate. D-Glycerate + ATP <=> 2-Phospho-D-glycerate + ADP (R08572, EC 2.7.1.165). Catalysed by glycerate 2-kinase: CL55_00018740.
- Acetate => Acetyl-CoA. ATP + Acetate + CoA <=> AMP + Diphosphate + Acetyl-CoA (R00235, EC 6.2.1.1). Catalysed by acetyl-CoA synthetase: CL55_00007020.
- (R,R)-Tartaric acid <=> Oxaloacetate. (R,R)-Tartaric acid <=> Oxaloacetate + H2O (R00339, EC 4.2.1.32). Catalysed by L(+)-tartrate dehydratase beta subunit: CL55_00014470.
- N-Formylderivatives => Formate. 10-Formyltetrahydrofolate + H2O <=> Formate + Tetrahydrofolate (R00944, EC 3.5.1.10). Catalysed by formyltetrahydrofolate deformylase: CL55_00006910.
- meso-Tartaric acid <=> 2-Hydroxy-3-oxosuccinate. meso-Tartaric acid + NAD+ <=> 2-Hydroxy-3-oxosuccinate + NADH + H+ (R02545, EC 1.1.1.93). Catalysed by tartrate dehydrogenase/decarboxylase / D-malate dehydrogenase: CL55_00012280.
- (R,R)-Tartaric acid <=> 2-Hydroxy-3-oxosuccinate. (R,R)-Tartaric acid + NAD+ <=> 2-Hydroxy-3-oxosuccinate + NADH + H+ (R06180, EC 1.1.1.93). Catalysed by tartrate dehydrogenase/decarboxylase / D-malate dehydrogenase: CL55_00012280.

## Modules complete in this genome
- Glyoxylate cycle (M00012)
